Organism: Bradyrhizobium icense. Proteins placed by automatic annotation (unreviewed entries).

Sub-pathway: 2-amino-4-hydroxy-6-hydroxymethyl-7,8-dihydropteridine diphosphate from 7,8-dihydroneopterin triphosphate
Step 3 of 4: dihydroneopterin aldolase (EC 4.1.2.25). Genes: LMTR13_11590 (A0A1B1UD73)
  7,8-dihydroneopterin = 6-hydroxymethyl-7,8-dihydropterin + glycolaldehyde [RHEA:10540]

Sub-pathway: 7,8-dihydrofolate from 2-amino-4-hydroxy-6-hydroxymethyl-7,8-dihydropteridine diphosphate and 4-aminobenzoate
Step 1 of 2: dihydropteroate synthase (EC 2.5.1.15). Genes: LMTR13_11595 (A0A1B1UD64)
  (7,8-dihydropterin-6-yl)methyl diphosphate + 4-aminobenzoate = 7,8-dihydropteroate + diphosphate [RHEA:19949]
Step 2 of 2: tetrahydrofolate synthase (EC 6.3.2.17); dihydrofolate synthase (EC 6.3.2.12). Genes: LMTR13_00580 (A0A1B1U848)
  (6S)-5,6,7,8-tetrahydrofolyl-(gamma-L-Glu)(n) + L-glutamate + ATP = (6S)-5,6,7,8-tetrahydrofolyl-(gamma-L-Glu)(n+1) + ADP + phosphate + H(+) [RHEA:10580]
  7,8-dihydropteroate + L-glutamate + ATP = 7,8-dihydrofolate + ADP + phosphate + H(+) [RHEA:23584]
  10-formyltetrahydrofolyl-(gamma-L-Glu)(n) + L-glutamate + ATP = 10-formyltetrahydrofolyl-(gamma-L-Glu)(n+1) + ADP + phosphate + H(+) [RHEA:51904]
  (6R)-5,10-methylenetetrahydrofolyl-(gamma-L-Glu)(n) + L-glutamate + ATP = (6R)-5,10-methylenetetrahydrofolyl-(gamma-L-Glu)(n+1) + ADP + phosphate + H(+) [RHEA:51912]

Sub-pathway: 5,6,7,8-tetrahydrofolate from 7,8-dihydrofolate
Step 1 of 1: dihydrofolate reductase (EC 1.5.1.3). Genes: LMTR13_31200 (A0A1B1UMG5)
  (6S)-5,6,7,8-tetrahydrofolate + NADP(+) = 7,8-dihydrofolate + NADPH + H(+) [RHEA:15009]

Not placed at a step:
Other members. Genes: LMTR13_11585 (A0A1B1UD91)

Pathway: tetrahydrofolate biosynthesis (cofactor biosynthesis) in Bradyrhizobium icense.
